Organism: Urechidicola croceus. Proteins placed by automatic annotation (unreviewed entries).

Member: phosphatidylglycerol--prolipoprotein diacylglyceryl transferase (EC 2.5.1.145). Genes: lgt (LPB138_04325, A0A1D8P5W1)
  L-cysteinyl-[prolipoprotein] + a 1,2-diacyl-sn-glycero-3-phospho-(1'-sn-glycerol) = an S-1,2-diacyl-sn-glyceryl-L-cysteinyl-[prolipoprotein] + sn-glycerol 1-phosphate + H(+) [RHEA:56712]

Pathway: lipoprotein biosynthesis (diacylglyceryl transfer) (protein modification) in Urechidicola croceus.
